Organism: Actinomyces johnsonii F0542. Proteins placed by automatic annotation (unreviewed entries).

Sub-pathway: menaquinol from 1,4-dihydroxy-2-naphthoate
Step 1 of 2: 1,4-dihydroxy-2-naphthoate polyprenyltransferase (EC 2.5.1.74). Genes: menA (HMPREF1979_00145, U1QV88)
  an all-trans-polyprenyl diphosphate + 1,4-dihydroxy-2-naphthoate + H(+) = a 2-demethylmenaquinol + CO2 + diphosphate [RHEA:26478]
Step 2 of 2: demethylmenaquinone methyltransferase (EC 2.1.1.163). Genes: menG (HMPREF1979_03031, U1RQ00)
  a 2-demethylmenaquinol + S-adenosyl-L-methionine = a menaquinol + S-adenosyl-L-homocysteine + H(+) [RHEA:42640]

Not placed at a step:
Member: o-succinylbenzoate synthase (EC 4.2.1.113). Genes: menC (HMPREF1979_01312, U1QRW7)
  (1R,6R)-6-hydroxy-2-succinyl-cyclohexa-2,4-diene-1-carboxylate = 2-succinylbenzoate + H2O [RHEA:10196]
Member: 1,4-dihydroxy-2-naphthoyl-CoA synthase (EC 4.1.3.36). Genes: menB (HMPREF1979_01326, U1RXK6)
  2-succinylbenzoyl-CoA + H(+) = 1,4-dihydroxy-2-naphthoyl-CoA + H2O [RHEA:26562]
Other members. Genes: HMPREF1979_01078 (U1QAC7)

Pathway: menaquinone biosynthesis (quinol/quinone metabolism) in Actinomyces johnsonii F0542.
